Glycosphingolipid biosynthesis - lacto and neolacto series - Zea mays (maize)
KEGG pathway zma00601
Organism: Zea mays (maize) (Eukaryotes > Plants > Monocots > Grass family)
Projected from a reference pathway through KEGG orthologs, so not all of it need apply to this organism.
Class: Metabolism > Glycan biosynthesis and metabolism

Reactions
* Paragloboside => IV4Gala-nLc4-Cer. UDP-D-galactose + Paragloboside <=> UDP + IV4Gala-nLc4-Cer (R11375, EC 2.4.1.228). Catalysed by lactosylceramide 4-alpha-galactosyltransferase: 100283564.
